Pathway: One carbon pool by folate - Vibrio paracholerae
KEGG pathway vpl00670
Organism: Vibrio paracholerae (Prokaryotes > Bacteria > other Gammaproteobacteria > Vibrio)
Derived from the reference map by orthology, which does not show that the pathway is active here.
Class: Metabolism > Metabolism of cofactors and vitamins

C1-unit interconversion, prokaryotes (module M00140, complete in this genome):
(1) Tetrahydrofolate <=> 5,10-Methylenetetrahydrofolate. 5,10-Methylenetetrahydrofolate + Glycine + H2O <=> Tetrahydrofolate + L-Serine (R00945, EC 2.1.2.1). Catalysed by glycine hydroxymethyltransferase: glyA (SA104470976_01825), glyA2 (SA104470976_03132).
(2) 5,10-Methylenetetrahydrofolate <=> 5,10-Methenyltetrahydrofolate. 5,10-Methylenetetrahydrofolate + NADP+ <=> 5,10-Methenyltetrahydrofolate + NADPH (R01220, EC 1.5.1.5). Catalysed by methylenetetrahydrofolate dehydrogenase (NADP+) / methenyltetrahydrofolate cyclohydrolase: folD (SA104470976_01649).
(3) 5,10-Methenyltetrahydrofolate <=> 10-Formyltetrahydrofolate. 5,10-Methenyltetrahydrofolate + H2O <=> 10-Formyltetrahydrofolate + H+ (R01655, EC 3.5.4.9). Catalysed by methylenetetrahydrofolate dehydrogenase (NADP+) / methenyltetrahydrofolate cyclohydrolase: folD.
(4) 10-Formyltetrahydrofolate <=> Tetrahydrofolate. Tetrahydrofolate + Formate + ATP <=> ADP + Orthophosphate + 10-Formyltetrahydrofolate (R00943, EC 6.3.4.3). Catalysed by formate--tetrahydrofolate ligase: fhs (SA104470976_03383).

Further reactions:
5-Methyltetrahydrofolate <=> Tetrahydrofolate. 5-Methyltetrahydrofolate + L-Homocysteine <=> Tetrahydrofolate + L-Methionine (R00946, EC 2.1.1.13). Catalysed by 5-methyltetrahydrofolate--homocysteine methyltransferase: metH (SA104470976_02325).
Tetrahydrofolate <=> 5,10-Methylenetetrahydrofolate. [Protein]-S8-aminomethyldihydrolipoyllysine + Tetrahydrofolate <=> Dihydrolipoylprotein + 5,10-Methylenetetrahydrofolate + Ammonia (R04125, EC 2.1.2.10). Catalysed by glycine cleavage system T protein (aminomethyltransferase): gcvT (SA104470976_03134).
5,10-Methylenetetrahydrofolate <=> Dihydrofolate. dUMP + 5,10-Methylenetetrahydrofolate <=> Dihydrofolate + dTMP (R02101, EC 2.1.1.45). Catalysed by thymidylate synthase: thyA (SA104470976_02052).
Dihydrofolate <=> Tetrahydrofolate. Tetrahydrofolate + NAD+ <=> Dihydrofolate + NADH + H+ (R00936, EC 1.5.1.3). Catalysed by dihydrofolate reductase: dhfrIII (SA104470976_02270).
Dihydrofolate <=> Tetrahydrofolate. Tetrahydrofolate + NADP+ <=> Dihydrofolate + NADPH + H+ (R00939, EC 1.5.1.3). Catalysed by dihydrofolate reductase: dhfrIII.
5,10-Methylenetetrahydrofolate => 5-Methyltetrahydrofolate. 5-Methyltetrahydrofolate + NAD+ <=> 5,10-Methylenetetrahydrofolate + NADH + H+ (R07168, EC 1.5.1.54). Catalysed by methylenetetrahydrofolate reductase (NADH): metF (SA104470976_00151).
5,10-Methenyltetrahydrofolate => Folinic acid. Folinic acid <=> 5,10-Methenyltetrahydrofolate + H2O (R02300, EC 2.1.2.10). Catalysed by glycine cleavage system T protein (aminomethyltransferase): gcvT.
Folinic acid => 5,10-Methenyltetrahydrofolate. ATP + Folinic acid + H+ <=> ADP + Orthophosphate + 5,10-Methenyltetrahydrofolate (R02301, EC 6.3.3.2). Catalysed by 5-formyltetrahydrofolate cyclo-ligase: ygfA (SA104470976_00349).
5,10-Methenyltetrahydrofolate => Tetrahydrofolate. 5'-Phosphoribosylglycinamide + 5,10-Methenyltetrahydrofolate + H2O <=> 5'-Phosphoribosyl-N-formylglycinamide + Tetrahydrofolate (R04326, EC 2.1.2.2). Catalysed by phosphoribosylglycinamide formyltransferase 1: purN (SA104470976_00583).
10-Formyltetrahydrofolate => Tetrahydrofolate. 10-Formyltetrahydrofolate + H2O <=> Formate + Tetrahydrofolate (R00944, EC 3.5.1.10). Catalysed by formyltetrahydrofolate deformylase: purU (SA104470976_01695).
10-Formyltetrahydrofolate => Tetrahydrofolate. L-Methionyl-tRNA + 10-Formyltetrahydrofolate <=> Tetrahydrofolate + N-Formylmethionyl-tRNA (R03940, EC 2.1.2.9). Catalysed by methionyl-tRNA formyltransferase: fmt (SA104470976_00062).
10-Formyltetrahydrofolate <=> Tetrahydrofolate. 10-Formyltetrahydrofolate + 5'-Phosphoribosylglycinamide <=> Tetrahydrofolate + 5'-Phosphoribosyl-N-formylglycinamide (R04325, EC 2.1.2.2). Catalysed by phosphoribosylglycinamide formyltransferase 1: purN.
10-Formyltetrahydrofolate <=> Tetrahydrofolate. 10-Formyltetrahydrofolate + 1-(5'-Phosphoribosyl)-5-amino-4-imidazolecarboxamide <=> Tetrahydrofolate + 1-(5'-Phosphoribosyl)-5-formamido-4-imidazolecarboxamide (R04560, EC 2.1.2.3). Catalysed by phosphoribosylaminoimidazolecarboxamide formyltransferase / IMP cyclohydrolase: purH (SA104470976_02462).
Folate => Tetrahydrofolate. Tetrahydrofolate + 2 NAD+ <=> Folate + 2 NADH + 2 H+ (R00937, EC 1.5.1.3). Catalysed by dihydrofolate reductase: dhfrIII.
Folate => Tetrahydrofolate. Tetrahydrofolate + 2 NADP+ <=> Folate + 2 NADPH + 2 H+ (R00940, EC 1.5.1.3). Catalysed by dihydrofolate reductase: dhfrIII.
Folate <=> Dihydrofolate. Dihydrofolate + NAD+ <=> Folate + NADH + H+ (R02235, EC 1.5.1.3). Catalysed by dihydrofolate reductase: dhfrIII.
Folate <=> Dihydrofolate. Dihydrofolate + NADP+ <=> Folate + NADPH + H+ (R02236, EC 1.5.1.3). Catalysed by dihydrofolate reductase: dhfrIII.

Modules complete in this genome:
C1-unit interconversion, prokaryotes (M00140)
Glycine cleavage system (M00621)
